Tricarboxylic acid cycle in Sneathiella litorea

Class: Carbohydrate metabolism. Proteins placed by automatic annotation (unreviewed entries).

Sub-pathway: isocitrate from oxaloacetate
Step 1 of 2: citrate synthase (unknown stereospecificity) (EC 2.3.3.16); citrate (Si)-synthase (EC 2.3.3.1). Genes: gltA (GQE98_07485, A0A6L8W8C5)
  oxaloacetate + acetyl-CoA + H2O = citrate + CoA + H(+) [RHEA:16845]
Step 2 of 2: aconitate hydratase (EC 4.2.1.3); 2-methylisocitrate dehydratase (EC 4.2.1.99). Genes: acnA (GQE98_02425, A0A6L8W4N5)
  citrate = D-threo-isocitrate [RHEA:10336]
  (2S,3R)-3-hydroxybutane-1,2,3-tricarboxylate = 2-methyl-cis-aconitate + H2O [RHEA:17941]

Sub-pathway: succinate from succinyl-CoA (ligase route)
Step 1 of 1: succinate--CoA ligase (ADP-forming) (EC 6.2.1.5); succinate--CoA ligase (GDP-forming) (EC 6.2.1.4). Genes: sucD (GQE98_02230, A0A6L8W4K6)
  succinate + ATP + CoA = succinyl-CoA + ADP + phosphate [RHEA:17661]
  GTP + succinate + CoA = succinyl-CoA + GDP + phosphate [RHEA:22120]
Step 1 of 1: succinate--CoA ligase (ADP-forming) (EC 6.2.1.5); succinate--CoA ligase (GDP-forming) (EC 6.2.1.4); malate--CoA ligase (EC 6.2.1.9). Genes: sucC (GQE98_02235, A0A6L8W4M1)
  succinate + ATP + CoA = succinyl-CoA + ADP + phosphate [RHEA:17661]
  GTP + succinate + CoA = succinyl-CoA + GDP + phosphate [RHEA:22120]
  (S)-malate + ATP + CoA = (S)-malyl-CoA + ADP + phosphate [RHEA:26193]

Sub-pathway: fumarate from succinate (eukaryal route)
Step 1 of 1: succinate dehydrogenase (EC 1.3.5.1). Genes: GQE98_02270 (A0A6L8W374), sdhB (GQE98_02265, A0A6L8W4X1)
  a quinone + succinate = fumarate + a quinol [RHEA:40523]

Sub-pathway: (S)-malate from fumarate
Step 1 of 1: fumarate hydratase (EC 4.2.1.2). Genes: fumC (GQE98_05050, A0A6L8W6J1)
  (S)-malate = fumarate + H2O [RHEA:12460]

Not placed at a step:
Other members. Genes: sdhD (GQE98_02275, A0A6L8W4K3)
